Phosphatidylglycerol biosynthesis in Aminipila butyrica

Class: Phospholipid metabolism. Proteins placed by automatic annotation (unreviewed entries).

Sub-pathway: phosphatidylglycerol from CDP-diacylglycerol
Step 1 of 2: CDP-diacylglycerol--glycerol-3-phosphate 1-phosphatidyltransferase (EC 2.7.8.5). Genes: pgsA (Ami103574_08605, A0A858BVE5)
  a CDP-1,2-diacyl-sn-glycerol + sn-glycerol 3-phosphate = a 1,2-diacyl-sn-glycero-3-phospho-(1'-sn-glycero-3'-phosphate) + CMP + H(+) [RHEA:12593]

Not placed at a step:
Other members. Genes: Ami103574_11580 (A0A858BXS3)
